Protein glycosylation in Leptomonas seymouri

Class: Protein modification. Proteins placed by automatic annotation (unreviewed entries).

Member: UDP-N-acetylglucosamine--dolichyl-phosphate N-acetylglucosaminephosphotransferase (EC 2.7.8.15). Genes: ABL78_6791 (A0A0N1HUV1)
  a di-trans,poly-cis-dolichyl phosphate + UDP-N-acetyl-alpha-D-glucosamine = an N-acetyl-alpha-D-glucosaminyl-diphospho-di-trans,poly-cis-dolichol + UMP [RHEA:13289]
Member: dolichyl-phosphate beta-D-mannosyltransferase (EC 2.4.1.83). Genes: ABL78_2727 (A0A0N1HYX9)
  a di-trans,poly-cis-dolichyl phosphate + GDP-alpha-D-mannose = a di-trans,poly-cis-dolichyl beta-D-mannosyl phosphate + GDP [RHEA:21184]
Member: GDP-Man:Man1GlcNAc2-PP-dolichol alpha-1,3-mannosyltransferase (EC 2.4.1.132); GDP-Man:Man2GlcNAc2-PP-dolichol alpha-1,6-mannosyltransferase (EC 2.4.1.257). Genes: ABL78_0422 (A0A0N1I8W1)
  a beta-D-Man-(1->4)-beta-D-GlcNAc-(1->4)-alpha-D-GlcNAc-diphospho-di-trans,poly-cis-dolichol + GDP-alpha-D-mannose = an alpha-D-Man-(1->3)-beta-D-Man-(1->4)-beta-D-GlcNAc-(1->4)-alpha-D-GlcNAc-diphospho-di-trans,poly-cis-dolichol + GDP + H(+) [RHEA:29515]
  an alpha-D-Man-(1->3)-beta-D-Man-(1->4)-beta-D-GlcNAc-(1->4)-alpha-D-GlcNAc-diphospho-di-trans,poly-cis-dolichol + GDP-alpha-D-mannose = an alpha-D-Man-(1->3)-[alpha-D-Man-(1->6)]-beta-D-Man-(1->4)-beta-D-GlcNAc-(1->4)-alpha-D-GlcNAc-diphospho-di-trans,poly-cis-dolichol + GDP + H(+) [RHEA:29519]
Other members. Genes: ABL78_4623 (A0A0N1HXY2), ABL78_4589 (A0A0N1I3C3), ABL78_8029 (A0A0N1IGH8), ABL78_6684 (A0A0N1PBV7), ABL78_4160 (A0A0N1PCB9), ABL78_3453 (A0A0N1PCK6)
